# Aminoacyl-tRNA biosynthesis - Desulfurococcus mucosus
KEGG pathway dmu00970
Organism: Desulfurococcus mucosus (Prokaryotes > Archaea > Thermoproteota > Desulfurococcus)
Projected from a reference pathway through KEGG orthologs, so not all of it need apply to this organism.
Only part of this genome's gene assignments is listed here.
Class: Genetic Information Processing > Translation

[Reactions]
  L-Tyrosine => L-Tyrosyl-tRNA(Tyr). ATP + L-Tyrosine + tRNA(Tyr) <=> AMP + Diphosphate + L-Tyrosyl-tRNA(Tyr) (R02918, EC 6.1.1.1). Catalysed by tyrosyl-tRNA synthetase: Desmu_1231.
  L-Alanine => L-Alanyl-tRNA. ATP + L-Alanine + tRNA(Ala) <=> AMP + Diphosphate + L-Alanyl-tRNA (R03038, EC 6.1.1.7). Catalysed by alanyl-tRNA synthetase: Desmu_1106.
  L-Arginine => L-Arginyl-tRNA(Arg). ATP + L-Arginine + tRNA(Arg) <=> AMP + Diphosphate + L-Arginyl-tRNA(Arg) (R03646, EC 6.1.1.19). Catalysed by arginyl-tRNA synthetase: Desmu_0615.
  L-Aspartate => L-Aspartyl-tRNA(Asn). ATP + L-Aspartate + tRNA(Asn) <=> AMP + Diphosphate + L-Aspartyl-tRNA(Asn) (R03647, EC 6.1.1.23). Catalysed by nondiscriminating aspartyl-tRNA synthetase: Desmu_0914.
  L-Asparagine => L-Asparaginyl-tRNA(Asn). ATP + L-Asparagine + tRNA(Asn) <=> AMP + Diphosphate + L-Asparaginyl-tRNA(Asn) (R03648, EC 6.1.1.22). Catalysed by asparaginyl-tRNA synthetase: Desmu_0739, Desmu_0837.
  L-Cysteine => L-Cysteinyl-tRNA(Cys). ATP + L-Cysteine + tRNA(Cys) <=> AMP + Diphosphate + L-Cysteinyl-tRNA(Cys) (R03650, EC 6.1.1.16). Catalysed by cysteinyl-tRNA synthetase: Desmu_0855.
  Glutaminyl-tRNA => L-Glutamyl-tRNA(Gln). Glutaminyl-tRNA + L-Glutamate + Orthophosphate + ADP <=> L-Glutamyl-tRNA(Gln) + L-Glutamine + ATP + H2O (R03905, EC 6.3.5.7). Catalysed by glutamyl-tRNA(Gln) amidotransferase subunit E: Desmu_0871; glutamyl-tRNA(Gln) amidotransferase subunit D: Desmu_0870.
  Glycine => Glycyl-tRNA(Gly). ATP + Glycine + tRNA(Gly) <=> AMP + Diphosphate + Glycyl-tRNA(Gly) (R03654, EC 6.1.1.14). Catalysed by glycyl-tRNA synthetase: Desmu_0228.
  L-Histidine => L-Histidyl-tRNA(His). ATP + L-Histidine + tRNA(His) <=> AMP + Diphosphate + L-Histidyl-tRNA(His) (R03655, EC 6.1.1.21). Catalysed by histidyl-tRNA synthetase: Desmu_1200.
  L-Isoleucine => L-Isoleucyl-tRNA(Ile). ATP + L-Isoleucine + tRNA(Ile) <=> AMP + Diphosphate + L-Isoleucyl-tRNA(Ile) (R03656, EC 6.1.1.5). Catalysed by isoleucyl-tRNA synthetase: Desmu_0350.
  L-Leucine => L-Leucyl-tRNA. ATP + L-Leucine + tRNA(Leu) <=> AMP + Diphosphate + L-Leucyl-tRNA (R03657, EC 6.1.1.4). Catalysed by leucyl-tRNA synthetase: Desmu_0512.
  L-Lysine => L-Lysyl-tRNA. ATP + L-Lysine + tRNA(Lys) <=> AMP + Diphosphate + L-Lysyl-tRNA (R03658, EC 6.1.1.6). Catalysed by lysyl-tRNA synthetase, class I: Desmu_0365.
  L-Methionine => L-Methionyl-tRNA. ATP + L-Methionine + tRNA(Met) <=> AMP + Diphosphate + L-Methionyl-tRNA (R03659, EC 6.1.1.10). Catalysed by methionyl-tRNA synthetase: Desmu_0596.
  L-Phenylalanine => L-Phenylalanyl-tRNA(Phe). ATP + L-Phenylalanine + tRNA(Phe) <=> AMP + Diphosphate + L-Phenylalanyl-tRNA(Phe) (R03660, EC 6.1.1.20). Catalysed by phenylalanyl-tRNA synthetase alpha chain: Desmu_0964; phenylalanyl-tRNA synthetase beta chain: Desmu_0849.
  L-Proline => L-Prolyl-tRNA(Pro). ATP + L-Proline + tRNA(Pro) <=> AMP + Diphosphate + L-Prolyl-tRNA(Pro) (R03661, EC 6.1.1.15). Catalysed by prolyl-tRNA synthetase: Desmu_0077.
  L-Serine => L-Seryl-tRNA(Ser). ATP + L-Serine + tRNA(Ser) <=> AMP + Diphosphate + L-Seryl-tRNA(Ser) (R03662, EC 6.1.1.11). Catalysed by seryl-tRNA synthetase: Desmu_0712.
  L-Threonine => L-Threonyl-tRNA(Thr). ATP + L-Threonine + tRNA(Thr) <=> AMP + Diphosphate + L-Threonyl-tRNA(Thr) (R03663, EC 6.1.1.3). Catalysed by threonyl-tRNA synthetase: Desmu_1208.
  L-Tryptophan => L-Tryptophanyl-tRNA(Trp). ATP + L-Tryptophan + tRNA(Trp) <=> AMP + Diphosphate + L-Tryptophanyl-tRNA(Trp) (R03664, EC 6.1.1.2). Catalysed by tryptophanyl-tRNA synthetase: Desmu_0185.
  L-Valine => L-Valyl-tRNA(Val). ATP + L-Valine + tRNA(Val) <=> AMP + Diphosphate + L-Valyl-tRNA(Val) (R03665, EC 6.1.1.9). Catalysed by valyl-tRNA synthetase: Desmu_1065.
  L-Aspartate => L-Aspartyl-tRNA(Asp). tRNA(Asp) + L-Aspartate + ATP <=> L-Aspartyl-tRNA(Asp) + Diphosphate + AMP (R05577, EC 6.1.1.23). Catalysed by nondiscriminating aspartyl-tRNA synthetase: Desmu_0914.
  L-Glutamate => L-Glutamyl-tRNA(Glu). tRNA(Glu) + L-Glutamate + ATP <=> L-Glutamyl-tRNA(Glu) + Diphosphate + AMP (R05578, EC 6.1.1.17). Catalysed by glutamyl-tRNA synthetase: Desmu_1345.
  L-Serine => L-Seryl-tRNA(Sec). ATP + L-Serine + tRNA(Sec) <=> AMP + Diphosphate + L-Seryl-tRNA(Sec) (R08218, EC 6.1.1.11). Catalysed by seryl-tRNA synthetase: Desmu_0712.

[Other genes on the map]
  Desmu_R0026: tRNA-Cys [K14222]
  Desmu_R0015: tRNA-Tyr [K14236]
